9691 (GEMsforTrophicLevels): Transport reactions (part 8 of 19)
Organism: Panthera pardus
4137 reactions and 598 genes.

reaction | equation | compartment | EC | gene rule | PMID
HMR_5945 | ornithine [extracellular] + phenylalanine [cytosol] -> ornithine [cytosol] + phenylalanine [extracellular] | several | - | SLC7A9 and SLC3A1 and SLC7A6 | 14770309, 14770310
HMR_5889 | Na+ [extracellular] + ornithine [cytosol] + valine [extracellular] -> Na+ [cytosol] + ornithine [extracellular] + valine [cytosol] | several | - | SLC7A6 | 14770309, 14770310
HMR_5946 | ornithine [extracellular] + tyrosine [cytosol] -> ornithine [cytosol] + tyrosine [extracellular] | several | - | SLC7A9 and SLC3A1 and SLC7A6 | 14770309, 14770310
HMR_5894 | Na+ [extracellular] + ornithine [cytosol] + threonine [extracellular] -> Na+ [cytosol] + ornithine [extracellular] + threonine [cytosol] | several | - | SLC7A6 | 14770309, 14770310
HMR_5949 | ornithine [extracellular] + proline [cytosol] -> ornithine [cytosol] + proline [extracellular] | several | - | SLC7A9 and SLC3A1 and SLC7A6 | 14770309, 14770310
HMR_5527 | proline [cytosol] + tryptophan [extracellular] <-> proline [extracellular] + tryptophan [cytosol] | several | - | SLC7A5 or ABCA1 | 14770309, 14770310
HMR_5544 | proline [cytosol] + tyrosine [extracellular] <-> proline [extracellular] + tyrosine [cytosol] | several | - | SLC7A5 | 14770309, 14770310
HMR_5564 | proline [cytosol] + valine [extracellular] <-> proline [extracellular] + valine [cytosol] | several | - | SLC7A5 | 14770309, 14770310
HMR_5565 | proline [cytosol] + threonine [extracellular] <-> proline [extracellular] + threonine [cytosol] | several | - | SLC7A5 | 14770309, 14770310
HMR_5740 | Na+ [extracellular] + proline [extracellular] + serine [cytosol] -> Na+ [cytosol] + proline [cytosol] + serine [extracellular] | several | - | SLC7A6 | 14770309, 14770310
HMR_5641 | Na+ [extracellular] + proline [cytosol] + serine [extracellular] -> Na+ [cytosol] + proline [extracellular] + serine [cytosol] | several | - | SLC7A5 or SLC7A6 | 14770309, 14770310
HMR_5741 | methionine [cytosol] + Na+ [extracellular] + proline [extracellular] -> methionine [extracellular] + Na+ [cytosol] + proline [cytosol] | several | - | SLC7A6 | 14770309, 14770310
HMR_5656 | methionine [extracellular] + Na+ [extracellular] + proline [cytosol] -> methionine [cytosol] + Na+ [cytosol] + proline [extracellular] | several | - | SLC7A5 or SLC7A6 | 14770309, 14770310
HMR_5771 | methionine [cytosol] + Na+ [extracellular] + valine [extracellular] -> methionine [extracellular] + Na+ [cytosol] + valine [cytosol] | several | - | SLC7A6 | 14770309, 14770310
HMR_5658 | methionine [extracellular] + Na+ [extracellular] + valine [cytosol] -> methionine [cytosol] + Na+ [cytosol] + valine [extracellular] | several | - | SLC7A5 or SLC7A6 | 14770309, 14770310
HMR_5786 | methionine [cytosol] + Na+ [extracellular] + threonine [extracellular] -> methionine [extracellular] + Na+ [cytosol] + threonine [cytosol] | several | - | SLC7A6 | 14770309, 14770310
HMR_5659 | methionine [extracellular] + Na+ [extracellular] + threonine [cytosol] -> methionine [cytosol] + Na+ [cytosol] + threonine [extracellular] | several | - | SLC7A5 or SLC7A6 | 14770309, 14770310
HMR_5112 | methionine [cytosol] -> methionine [mitochondria] | several | - | - | 911815, 12930836, 16288981
HMR_5091 | threonine [extracellular] -> threonine [cytosol] | several | - | (SLC3A2 and SLC7A8) or SLC7A3 or SLC7A5 or SLC7A2 or SLC43A2 or SLC36A1 or SLC43A1 or SLC7A10 or ENSPPRG00000011457 or ENSPPRG00000011625 or SLC7A7 or SLC7A1 or ENSPPRG00000019577 or ENSPPRG00000019762 or LOC109268707 | 12930836, 16288981, 911815, 10049700, 10574970, 11389679, 11557028, 11564694, 12824232, 14574404
HMR_5509 | serine [cytosol] + threonine [extracellular] <-> serine [extracellular] + threonine [cytosol] | several | - | SLC7A5 | 14770309, 14770310
HMR_5079 | serine [extracellular] -> serine [cytosol] | several | - | (SLC3A2 and SLC7A8) or SLC7A3 or SLC7A5 or SLC7A2 or SLC43A2 or SLC36A1 or SLC43A1 or SLC7A10 or ENSPPRG00000011457 or ENSPPRG00000011625 or SLC7A7 or SLC7A1 or ENSPPRG00000019577 or ENSPPRG00000019762 or LOC109268707 | 12930836, 16288981, 911815, 10049700, 10574970, 11389679, 11557028, 11564694, 12824232, 14574404
HMR_5501 | serine [cytosol] + tryptophan [extracellular] <-> serine [extracellular] + tryptophan [cytosol] | several | - | SLC7A5 | 14770309, 14770310
HMR_5503 | serine [cytosol] + tyrosine [extracellular] <-> serine [extracellular] + tyrosine [cytosol] | several | - | SLC7A5 | 14770309, 14770310
HMR_5508 | serine [cytosol] + valine [extracellular] <-> serine [extracellular] + valine [cytosol] | several | - | SLC7A5 | 14770309, 14770310
HMR_5636 | Na+ [extracellular] + serine [extracellular] + tryptophan [cytosol] -> Na+ [cytosol] + serine [cytosol] + tryptophan [extracellular] | several | - | SLC7A5 or SLC7A6 | 14770309, 14770310
HMR_5665 | Na+ [extracellular] + serine [cytosol] + tryptophan [extracellular] -> Na+ [cytosol] + serine [extracellular] + tryptophan [cytosol] | several | - | SLC7A5 or SLC7A6 | 14770309, 14770310
HMR_5638 | Na+ [extracellular] + serine [extracellular] + tyrosine [cytosol] -> Na+ [cytosol] + serine [cytosol] + tyrosine [extracellular] | several | - | SLC7A5 or SLC7A6 | 14770309, 14770310
HMR_5695 | Na+ [extracellular] + serine [cytosol] + tyrosine [extracellular] -> Na+ [cytosol] + serine [extracellular] + tyrosine [cytosol] | several | - | SLC7A6 | 14770309, 14770310
HMR_5643 | Na+ [extracellular] + serine [extracellular] + valine [cytosol] -> Na+ [cytosol] + serine [cytosol] + valine [extracellular] | several | - | SLC7A5 or SLC7A6 | 14770309, 14770310
HMR_5770 | Na+ [extracellular] + serine [cytosol] + valine [extracellular] -> Na+ [cytosol] + serine [extracellular] + valine [cytosol] | several | - | SLC7A6 | 14770309, 14770310
HMR_5644 | Na+ [extracellular] + serine [extracellular] + threonine [cytosol] -> Na+ [cytosol] + serine [cytosol] + threonine [extracellular] | several | - | SLC7A6 or SLC1A5 or SLC1A4 | 14770309, 14770310
HMR_5785 | Na+ [extracellular] + serine [cytosol] + threonine [extracellular] -> Na+ [cytosol] + serine [extracellular] + threonine [cytosol] | several | - | SLC7A6 or SLC1A5 or SLC1A4 | 14770309, 14770310
HMR_6374 | H+ [extracellular] + serine [extracellular] -> H+ [cytosol] + serine [cytosol] | several | - | SLC36A4 or SLC36A1 or SLC36A2 or SLC36A3 | 12748860
HMR_8687 | cystine [extracellular] + serine [cytosol] -> cystine [cytosol] + serine [extracellular] | several | - | SLC7A9 and SLC3A1 and SLC7A6 | -
HMR_6375 | Na+ [extracellular] + serine [extracellular] -> Na+ [cytosol] + serine [cytosol] | several | - | SLC6A15 or SLC38A4 or SLC38A2 or ENSPPRG00000011435 or SLC38A1 | 12845534, 10823827, 11452978, 15632147
HMR_5114 | serine [cytosol] -> serine [mitochondria] | several | - | SFXN1 or SFXN3 | 30442778
HMR_4468 | serine [cytosol] <-> serine [peroxisome] | several | - | - | -
HMR_6381 | H+ [cytosol] + Na+ [extracellular] + serine [extracellular] -> H+ [extracellular] + Na+ [cytosol] + serine [cytosol] | several | - | SLC38A5 or SLC38A4 or SLC38A2 or SLC38A1 | 12845534
HMR_8735 | H+ [cytosol] + 2 Na+ [extracellular] + serine [extracellular] -> H+ [extracellular] + 2 Na+ [cytosol] + serine [cytosol] | several | - | SLC38A5 | -
HMR_9600 | chloride [extracellular] + 2 Na+ [extracellular] + serine [extracellular] -> chloride [cytosol] + 2 Na+ [cytosol] + serine [cytosol] | several | - | SLC6A9 | -
Serine Transport by B0At3 | chloride [extracellular] + Na+ [extracellular] + serine [extracellular] -> chloride [cytosol] + Na+ [cytosol] + serine [cytosol] | several | - | SLC6A18 and CLTRN | -
HMR_5530 | threonine [cytosol] + tryptophan [extracellular] <-> threonine [extracellular] + tryptophan [cytosol] | several | - | SLC7A5 or ABCA1 | 14770309, 14770310
HMR_5326 | Na+ [extracellular] + threonine [extracellular] -> Na+ [cytosol] + threonine [cytosol] | several | - | SLC6A15 or SLC38A4 or SLC38A2 or SLC38A1 | 12845534, 10823827, 11452978, 15632147
HMR_5547 | threonine [cytosol] + tyrosine [extracellular] <-> threonine [extracellular] + tyrosine [cytosol] | several | - | SLC7A5 or SLC4A5 | 14770309, 14770310
HMR_5572 | threonine [cytosol] + valine [extracellular] <-> threonine [extracellular] + valine [cytosol] | several | - | SLC7A5 | 14770309, 14770310
HMR_5787 | Na+ [extracellular] + threonine [extracellular] + tryptophan [cytosol] -> Na+ [cytosol] + threonine [cytosol] + tryptophan [extracellular] | several | - | SLC7A6 | 14770309, 14770310
HMR_5674 | Na+ [extracellular] + threonine [cytosol] + tryptophan [extracellular] -> Na+ [cytosol] + threonine [extracellular] + tryptophan [cytosol] | several | - | SLC7A5 or SLC7A6 | 14770309, 14770310
HMR_5789 | Na+ [extracellular] + threonine [extracellular] + tyrosine [cytosol] -> Na+ [cytosol] + threonine [cytosol] + tyrosine [extracellular] | several | - | SLC7A6 | 14770309, 14770310
HMR_5704 | Na+ [extracellular] + threonine [cytosol] + tyrosine [extracellular] -> Na+ [cytosol] + threonine [extracellular] + tyrosine [cytosol] | several | - | SLC7A6 | 14770309, 14770310
HMR_5792 | Na+ [extracellular] + proline [cytosol] + threonine [extracellular] -> Na+ [cytosol] + proline [extracellular] + threonine [cytosol] | several | - | SLC7A6 | 14770309, 14770310
HMR_5742 | Na+ [extracellular] + proline [extracellular] + tryptophan [cytosol] -> Na+ [cytosol] + proline [cytosol] + tryptophan [extracellular] | several | - | SLC7A6 | 14770309, 14770310
HMR_5671 | Na+ [extracellular] + proline [cytosol] + tryptophan [extracellular] -> Na+ [cytosol] + proline [extracellular] + tryptophan [cytosol] | several | - | SLC7A5 or SLC7A6 | 14770309, 14770310
HMR_5744 | Na+ [extracellular] + proline [extracellular] + tyrosine [cytosol] -> Na+ [cytosol] + proline [cytosol] + tyrosine [extracellular] | several | - | SLC7A6 | 14770309, 14770310
HMR_5701 | Na+ [extracellular] + proline [cytosol] + tyrosine [extracellular] -> Na+ [cytosol] + proline [extracellular] + tyrosine [cytosol] | several | - | SLC7A6 | 14770309, 14770310
HMR_5748 | Na+ [extracellular] + proline [extracellular] + valine [cytosol] -> Na+ [cytosol] + proline [cytosol] + valine [extracellular] | several | - | SLC7A6 | 14770309, 14770310
HMR_5777 | Na+ [extracellular] + proline [cytosol] + valine [extracellular] -> Na+ [cytosol] + proline [extracellular] + valine [cytosol] | several | - | SLC7A6 | 14770309, 14770310
HMR_5749 | Na+ [extracellular] + proline [extracellular] + threonine [cytosol] -> Na+ [cytosol] + proline [cytosol] + threonine [extracellular] | several | - | SLC7A6 | 14770309, 14770310
HMR_4963 | glutamate [mitochondria] + proline [cytosol] -> glutamate [cytosol] + proline [mitochondria] | several | - | - | 11004451, 8898903
HMR_4931 | cystine [extracellular] + glutamate [cytosol] -> cystine [cytosol] + glutamate [extracellular] | several | - | SLC3A2 and SLC7A11 | 14770309, 14770310
HMR_4932 | glutamate [extracellular] + H+ [extracellular] + K+ [cytosol] + 3 Na+ [extracellular] -> glutamate [cytosol] + H+ [cytosol] + K+ [extracellular] + 3 Na+ [cytosol] | several | - | SLC1A1 or SLC1A3 or SLC1A7 or SLC1A2 or SLC1A6 | 14530974
HMR_5332 | ATP [cytosol] + glutamate [cytosol] + H2O [cytosol] -> ADP [cytosol] + glutamate [extracellular] + H+ [cytosol] + Pi [cytosol] | several | - | SLC17A8 or SLC17A7 or SLC17A6 | -
HMR_5330 | glutamate [extracellular] + Na+ [extracellular] -> glutamate [cytosol] + Na+ [cytosol] | several | - | SLC1A1 or SLC1A3 or SLC25A20 or SLC1A7 or ENSPPRG00000011435 or SLC1A2 or SLC1A6 | 10823827
HMR_3825 | aspartate [mitochondria] + glutamate [cytosol] + H+ [inner mitochondria] -> aspartate [cytosol] + glutamate [mitochondria] + H+ [mitochondria] | several | - | SLC25A13 or SLC25A12 | 14598172, 18406340
HMR_9737 | aspartate [cytosol] -> aspartate [extracellular] | several | - | - | -
HMR_5328 | aspartate [extracellular] + Na+ [extracellular] -> aspartate [cytosol] + Na+ [cytosol] | several | - | SLC1A1 or SLC1A3 or SLC25A20 or SLC1A2 or SLC1A6 | 10823827
HMR_3863 | 3-sulfinoalanine [cytosol] + aspartate [mitochondria] <-> 3-sulfinoalanine [mitochondria] + aspartate [cytosol] | several | - | SLC25A13 or SLC25A12 | -
HMR 3864 | 3-sulfinoalanine [mitochondria] + glutamate [cytosol] + H+ [inner mitochondria] -> 3-sulfinoalanine [cytosol] + glutamate [mitochondria] + H+ [mitochondria] | several | - | SLC25A13 or SLC25A12 | -
HMR_5447 | aspartate [extracellular] + H+ [extracellular] + K+ [cytosol] + 3 Na+ [extracellular] -> aspartate [cytosol] + H+ [cytosol] + K+ [extracellular] + 3 Na+ [cytosol] | several | - | SLC1A1 or SLC1A3 or SLC1A7 or SLC1A2 or SLC1A6 | 14530974
Aspartate Intake by System Asct-1 Transporter | aspartate [extracellular] + Na+ [extracellular] + proline [cytosol] -> aspartate [cytosol] + Na+ [cytosol] + proline [extracellular] | several | - | SLC1A4 | 14502423, 11824937
HMR_6373 | H+ [extracellular] + proline [extracellular] -> H+ [cytosol] + proline [cytosol] | several | - | SLC36A4 or SLC36A1 or SLC36A2 or SLC36A3 | 12748860
HMR_5125 | proline [cytosol] + H+ [inner mitochondria] -> H+ [mitochondria] + proline [mitochondria] | several | - | - | 11004451
HMR_5126 | proline [mitochondria] + H+ [inner mitochondria] -> H+ [mitochondria] + proline [cytosol] | several | - | - | -
Transport of L-Proline   via Proton Symport, Reversible, Lysosomal | H+ [lysosome] + proline [lysosome] <-> H+ [cytosol] + proline [cytosol] | several | 1.14.11.2 | SLC36A1 | 11390972, 11959859
Transport of L-Proline, Mitochondrial | proline [cytosol] -> proline [mitochondria] | several | 1.5.99.8 | - | -
Glutamate Intake by System Asct-1 Transporter | glutamate [extracellular] + Na+ [extracellular] + proline [cytosol] -> glutamate [cytosol] + Na+ [cytosol] + proline [extracellular] | several | - | SLC1A4 | 14502423, 11824937
HMR_5122 | glutamate [cytosol] + H+ [cytosol] -> glutamate [mitochondria] + H+ [mitochondria] | several | - | SLC25A22 or SLC25A18 | 14598172, 8132483
HMR_8888 | glutamate [cytosol] <-> glutamate [endoplasmic reticulum] | several | - | - | -
Orotate-Glutamate Antiport | glutamate [cytosol] + orotate [extracellular] <-> glutamate [extracellular] + orotate [cytosol] | several | 3.1.1.31 | SLC22A7 | -
Glutamate Transport by B0At3 | chloride [extracellular] + glutamate [extracellular] + Na+ [extracellular] -> chloride [cytosol] + glutamate [cytosol] + Na+ [cytosol] | several | - | SLC6A18 and CLTRN | -
HMR_4875 | orotate [cytosol] <-> orotate [extracellular] | several | - | - | 7419607
Orotate Transporter | H+ [extracellular] + orotate [extracellular] -> H+ [cytosol] + orotate [cytosol] | several | - | - | 21749716
HMR_8938 | 2 Na+ [extracellular] + proline [extracellular] -> 2 Na+ [cytosol] + proline [cytosol] | several | - | SLC6A7 | -
HMR 9617 | chloride [extracellular] + Na+ [extracellular] + proline [extracellular] -> chloride [cytosol] + Na+ [cytosol] + proline [cytosol] | several | - | SLC6A7 | -
Transport of L-Proline by the Apical Imino Amino Acid Transporters | chloride [extracellular] + 2 Na+ [extracellular] + proline [extracellular] -> chloride [cytosol] + 2 Na+ [cytosol] + proline [cytosol] | several | - | SLC6A20 and CLTRN | 19657969, 15632147, 18195088, 18400692
HMR_5794 | Na+ [extracellular] + threonine [extracellular] + valine [cytosol] -> Na+ [cytosol] + threonine [cytosol] + valine [extracellular] | several | - | SLC7A6 | 14770309, 14770310
HMR_5779 | Na+ [extracellular] + threonine [cytosol] + valine [extracellular] -> Na+ [cytosol] + threonine [extracellular] + valine [cytosol] | several | - | SLC7A6 | 14770309, 14770310
HMR_5089 | valine [cytosol] <-> valine [extracellular] | several | - | (SLC3A2 and SLC7A8) or SLC7A3 or SLC7A5 or SLC7A2 or SLC43A2 or SLC36A1 or SLC43A1 or ENSPPRG00000011457 or ENSPPRG00000011625 or SLC7A7 or SLC7A1 or ENSPPRG00000019577 or ENSPPRG00000019762 or LOC109268707 | 12930836, 16288981, 911815, 10049700, 10574970, 11389679, 11557028, 11564694, 12824232, 14574404
HMR_5314 | Na+ [extracellular] + valine [extracellular] -> Na+ [cytosol] + valine [cytosol] | several | - | SLC6A15 or ENSPPRG00000011435 | 12930836, 17322374
HMR_5529 | tryptophan [cytosol] + valine [extracellular] <-> tryptophan [extracellular] + valine [cytosol] | several | - | SLC7A5 or ABCA1 | 14770309, 14770310
HMR_5080 | tryptophan [cytosol] <-> tryptophan [extracellular] | several | - | (SLC3A2 and SLC7A8) or SLC7A3 or SLC7A5 or SLC7A2 or SLC43A2 or SLC36A1 or SLC43A1 or ENSPPRG00000011457 or ENSPPRG00000011625 or SLC7A7 or SLC7A1 or ENSPPRG00000019577 or ENSPPRG00000019762 or LOC109268707 or SLC16A10 | 12930836, 16288981, 911815, 10049700, 10574970, 11389679, 11557028, 11564694, 12824232, 14574404
HMR_5317 | Na+ [extracellular] + tryptophan [extracellular] -> Na+ [cytosol] + tryptophan [cytosol] | several | - | ENSPPRG00000011435 | -
HMR_5524 | tryptophan [cytosol] + tyrosine [extracellular] <-> tryptophan [extracellular] + tyrosine [cytosol] | several | - | SLC7A5 | 14770309, 14770310
HMR_5668 | Na+ [extracellular] + tryptophan [extracellular] + tyrosine [cytosol] -> Na+ [cytosol] + tryptophan [cytosol] + tyrosine [extracellular] | several | - | SLC7A5 or SLC7A6 | 14770309, 14770310
HMR_5697 | Na+ [extracellular] + tryptophan [cytosol] + tyrosine [extracellular] -> Na+ [cytosol] + tryptophan [extracellular] + tyrosine [cytosol] | several | - | SLC7A6 | 14770309, 14770310
HMR_5673 | Na+ [extracellular] + tryptophan [extracellular] + valine [cytosol] -> Na+ [cytosol] + tryptophan [cytosol] + valine [extracellular] | several | - | SLC7A5 or SLC7A6 | 14770309, 14770310
HMR_5772 | Na+ [extracellular] + tryptophan [cytosol] + valine [extracellular] -> Na+ [cytosol] + tryptophan [extracellular] + valine [cytosol] | several | - | SLC7A6 | 14770309, 14770310
Transport of 3-Hydroxy-L-Kynurenine | tryptophan [cytosol] + 3-hydroxy-L-kynurenine [extracellular] <-> 3-hydroxy-L-kynurenine [cytosol] + tryptophan [extracellular] | several | - | SLC7A5 | -
Tyrptophan Transport by B0At3 | chloride [extracellular] + Na+ [extracellular] + tryptophan [extracellular] -> chloride [cytosol] + Na+ [cytosol] + tryptophan [cytosol] | several | - | SLC6A18 and CLTRN | -
HMR_5546 | tyrosine [cytosol] + valine [extracellular] <-> tyrosine [extracellular] + valine [cytosol] | several | - | SLC7A5 | 14770309, 14770310
HMR_5074 | tyrosine [cytosol] <-> tyrosine [extracellular] | several | - | (SLC3A2 and SLC7A8) or SLC7A3 or SLC7A5 or SLC7A2 or SLC43A2 or SLC36A1 or SLC43A1 or ENSPPRG00000011457 or ENSPPRG00000011625 or SLC7A7 or SLC7A1 or ENSPPRG00000019577 or ENSPPRG00000019762 or LOC109268707 or SLC16A10 | 12930836, 16288981, 911815, 10049700, 10574970, 11389679, 11557028, 11564694, 12824232, 14574404
HMR_5318 | Na+ [extracellular] + tyrosine [extracellular] -> Na+ [cytosol] + tyrosine [cytosol] | several | - | ENSPPRG00000011435 | -
HMR_5774 | Na+ [extracellular] + tyrosine [cytosol] + valine [extracellular] -> Na+ [cytosol] + tyrosine [extracellular] + valine [cytosol] | several | - | SLC7A6 | 14770309, 14770310
HMR_5703 | Na+ [extracellular] + tyrosine [extracellular] + valine [cytosol] -> Na+ [cytosol] + tyrosine [cytosol] + valine [extracellular] | several | - | SLC7A6 | 14770309, 14770310
HMR_5099 | tyrosine [cytosol] + H+ [inner mitochondria] -> H+ [mitochondria] + tyrosine [mitochondria] | several | - | - | 12930836, 16288981, 911815, 10049700, 10574970, 11389679, 11557028, 11564694, 12824232, 14574404
Vesicular Transport | tyrosine [cytosol] -> tyrosine [mitochondria] | several | - | - | 10049700, 10574970, 11389679, 11557028, 11564694, 12824232, 12930836, 14574404, 16288981, 911815
HMR_9598 | chloride [extracellular] + 2 Na+ [extracellular] + valine [extracellular] -> chloride [cytosol] + 2 Na+ [cytosol] + valine [cytosol] | several | - | SLC6A9 | -
HMR_5951 | ornithine [extracellular] + valine [cytosol] -> ornithine [cytosol] + valine [extracellular] | several | - | SLC7A9 and SLC3A1 and SLC7A6 | 14770309, 14770310
Valine Transport by B0At3 | chloride [extracellular] + Na+ [extracellular] + valine [extracellular] -> chloride [cytosol] + Na+ [cytosol] + valine [cytosol] | several | - | SLC6A18 and CLTRN | -
HMR_5118 | valine [cytosol] + H+ [inner mitochondria] -> H+ [mitochondria] + valine [mitochondria] | several | - | - | -
Valine Reversible Mitochondrial Transport | valine [cytosol] <-> valine [mitochondria] | several | - | - | 11004451
Tyrosine Transport by B0At3 | chloride [extracellular] + Na+ [extracellular] + tyrosine [extracellular] -> chloride [cytosol] + Na+ [cytosol] + tyrosine [cytosol] | several | - | SLC6A18 and CLTRN | -
HMR_5952 | ornithine [extracellular] + threonine [cytosol] -> ornithine [cytosol] + threonine [extracellular] | several | - | SLC7A9 and SLC3A1 and SLC7A6 | 14770309, 14770310
HMR_5117 | threonine [cytosol] -> threonine [mitochondria] | several | - | - | 911815, 12930836, 16288981
HMR_9597 | chloride [extracellular] + methionine [extracellular] + 2 Na+ [extracellular] -> chloride [cytosol] + methionine [cytosol] + 2 Na+ [cytosol] | several | - | SLC6A9 | -
Transport of Methionine by Y+Lat1 Or Y+Lat2 with Symporter of H | arginine [cytosol] + H+ [extracellular] + methionine [extracellular] -> arginine [extracellular] + H+ [cytosol] + methionine [cytosol] | several | - | (SLC3A2 and SLC7A6) or ((SLC7A7 or ENSPPRG00000019577) and SLC3A2) | 11546643, 18195088
Methionine Transport by B0At3 | chloride [extracellular] + methionine [extracellular] + Na+ [extracellular] -> chloride [cytosol] + methionine [cytosol] + Na+ [cytosol] | several | - | SLC6A18 and CLTRN | -
Transport of Phenylalanine by Y+Lat1 Or Y+Lat2 with Symport of H | arginine [cytosol] + H+ [extracellular] + phenylalanine [extracellular] -> arginine [extracellular] + H+ [cytosol] + phenylalanine [cytosol] | several | - | (SLC3A2 and SLC7A6) or ((SLC7A7 or ENSPPRG00000019577) and SLC3A2) | 11546643, 18195088
HMR_5115 | phenylalanine [cytosol] + H+ [inner mitochondria] -> H+ [mitochondria] + phenylalanine [mitochondria] | several | - | - | -
HMR_5116 | phenylalanine [mitochondria] + H+ [inner mitochondria] -> H+ [mitochondria] + phenylalanine [cytosol] | several | - | - | -
Transport of Methyl-Histidine by System L Transport (Lat2) | phenylalanine [cytosol] + 3-Methylhistidine [extracellular] <-> phenylalanine [extracellular] + 3-Methylhistidine [cytosol] | several | 3.1.1.4 | - | 2506342
Transport of Methyl-Histidine by System N Transport | Na+ [cytosol] + 3-Methylhistidine [cytosol] <-> Na+ [extracellular] + 3-Methylhistidine [extracellular] | several | 3.1.1.4 | - | 2506342
Transport of Methyl-Histidine by System L Transport (Lat1) | leucine [cytosol] + 3-Methylhistidine [extracellular] <-> leucine [extracellular] + 3-Methylhistidine [cytosol] | several | 3.1.1.4 | - | 2506342
Leucine Transport by B0At3 | chloride [extracellular] + leucine [extracellular] + Na+ [extracellular] -> chloride [cytosol] + leucine [cytosol] + Na+ [cytosol] | several | - | SLC6A18 and CLTRN | -
Hydrolysis of Leucylleucine | H2O + Leucylleucine <-> 2 leucine | cytosol | 3.4.13 | LAP3 | 1908238, 1931152
Transport of 3-O-Methyldopa | leucine [cytosol] + 3-O-methyldopa [extracellular] <-> 3-O-methyldopa [cytosol] + leucine [extracellular] | several | - | - | 2095572
Transport of 3-Methoxy-Tyrosine into Mitochondrial | 3-O-methyldopa [cytosol] -> 3-O-methyldopa [mitochondria] | several | - | - | -
Phenylalanine Transport by B0At3 | chloride [extracellular] + Na+ [extracellular] + phenylalanine [extracellular] -> chloride [cytosol] + Na+ [cytosol] + phenylalanine [cytosol] | several | - | SLC6A18 and CLTRN | -
HMR_6321 | H+ [cytosol] + lysine [mitochondria] -> H+ [mitochondria] + lysine [cytosol] | several | - | LOC109252098 or SLC25A15 | 14598172, 8132483
HMR_8917 | lysine [extracellular] + Na+ [extracellular] -> lysine [cytosol] + Na+ [cytosol] | several | - | SLC22A5 | -
HMR_9596 | chloride [extracellular] + lysine [extracellular] + 2 Na+ [extracellular] -> chloride [cytosol] + lysine [cytosol] + 2 Na+ [cytosol] | several | - | SLC6A9 | -
HMR_6325 | histidine [cytosol] + H+ [inner mitochondria] -> H+ [mitochondria] + histidine [mitochondria] | several | - | LOC109252098 | -
HMR_6326 | histidine [mitochondria] + H+ [inner mitochondria] -> H+ [mitochondria] + histidine [cytosol] | several | - | LOC109252098 | 14598172, 8132483
HMR_6384 | H+ [cytosol] + histidine [extracellular] + Na+ [extracellular] -> H+ [extracellular] + histidine [cytosol] + Na+ [cytosol] | several | - | SLC38A5 or SLC38A2 | 12845534
HMR 9593 | chloride [extracellular] + histidine [extracellular] + 2 Na+ [extracellular] -> chloride [cytosol] + histidine [cytosol] + 2 Na+ [cytosol] | several | - | SLC6A9 | -
HMR_6379 | homoserine [extracellular] + Na+ [extracellular] -> homoserine [cytosol] + Na+ [cytosol] | several | - | SLC7A3 or SLC7A2 or ENSPPRG00000011457 or ENSPPRG00000011625 or SLC7A1 or ENSPPRG00000019762 or LOC109268707 | 12845534, 10823827, 11452978, 15632147
Transport of L-Homoserine, Mitochondrial | homoserine [mitochondria] <-> homoserine [cytosol] | several | - | - | -
HMR_6383 | H+ [cytosol] + homoserine [extracellular] + Na+ [extracellular] -> H+ [extracellular] + homoserine [cytosol] + Na+ [cytosol] | several | - | SLC7A3 or SLC7A2 or ENSPPRG00000011457 or ENSPPRG00000011625 or SLC7A1 or ENSPPRG00000019762 or LOC109268707 | 12845534
HMR_4982 | sarcosine [cytosol] <-> sarcosine [extracellular] | several | - | - | 11004451, 4684694, 5096515, 7388024
HMR_8731 | sarcosine [cytosol] <-> sarcosine [mitochondria] | several | - | - | -
HMR_3850 | sarcosine [cytosol] <-> sarcosine [peroxisome] | several | - | - | -
HMR_9616 | chloride [extracellular] + glycine [extracellular] + Na+ [extracellular] -> chloride [cytosol] + glycine [cytosol] + Na+ [cytosol] | several | - | SLC6A5 or SLC6A9 | -
Glutamine Transport by B0At3 | chloride [extracellular] + glutamine [extracellular] + Na+ [extracellular] -> chloride [cytosol] + glutamine [cytosol] + Na+ [cytosol] | several | - | SLC6A18 and CLTRN | -
Diffusion of Putriscine into the Endothelial Cells | putrescine [extracellular] <-> putrescine [cytosol] | several | - | - | 9505881, 11564949
HMR_4959 | putrescine [cytosol] <-> putrescine [mitochondria] | several | - | - | 1526979
Transport of Hydroxy-Proline | alanine [extracellular] + Na+ [extracellular] + trans-4-hydroxy-L-proline [cytosol] -> alanine [cytosol] + Na+ [cytosol] + trans-4-hydroxy-L-proline [extracellular] | several | - | SLC1A4 | 14502423, 17475673
Transport of L-Oh-Proline by the Apical Imino Amino Acid Transporters in Kidney And Intestine | chloride [extracellular] + 2 Na+ [extracellular] + trans-4-hydroxy-L-proline [extracellular] -> chloride [cytosol] + 2 Na+ [cytosol] + trans-4-hydroxy-L-proline [cytosol] | several | - | SLC6A20 and CLTRN | 19657969, 15632147, 18195088, 18400692, 19184091
Transport of Trans-4-Hydroxy-L-Proline | trans-4-hydroxy-L-proline [extracellular] <-> trans-4-hydroxy-L-proline [mitochondria] | several | - | - | -
Alanine Transport by B0At3 | alanine [extracellular] + chloride [extracellular] + Na+ [extracellular] -> alanine [cytosol] + chloride [cytosol] + Na+ [cytosol] | several | - | SLC6A18 and CLTRN | -
HMR_9601 | beta-alanine [extracellular] + chloride [extracellular] + 2 Na+ [extracellular] -> beta-alanine [cytosol] + chloride [cytosol] + 2 Na+ [cytosol] | several | - | SLC6A9 or SLC6A6 | -
HMR_7736 | ATP [cytosol] + 3 beta-alanine [cytosol] + H2O [cytosol] -> ADP [cytosol] + 3 beta-alanine [extracellular] + H+ [cytosol] + Pi [cytosol] | several | - | SLC32A1 | -
HMR_4952 | beta-alanine [extracellular] -> beta-alanine [cytosol] | several | - | - | 10721894, 11787643, 12269802, 12504794, 16955229, 17401668, 18599538, 3132542, 487087, 551321, 6418146, 7731061, 8010975, 8382624, 8654117, 8899554, 911815, 917262
HMR_4953 | beta-alanine [cytosol] <-> beta-alanine [mitochondria] | several | - | - | 10721894, 11787643, 12269802, 12504794, 16955229, 17401668, 18599538, 3132542, 487087, 551321, 6418146, 7731061, 8010975, 8382624, 8654117, 8899554, 911815, 917262
B-Alanine Secretion via Secretory Vesicle (ATP Driven) | ATP [cytosol] + beta-alanine [cytosol] + H2O [cytosol] -> ADP [cytosol] + beta-alanine [extracellular] + H+ [cytosol] + Pi [cytosol] | several | 2.3.1.65 | SLC32A1 | 12750892, 15383652
HMR 9602 | beta-alanine [extracellular] + 2 chloride [extracellular] + 3 Na+ [extracellular] -> beta-alanine [cytosol] + 2 chloride [cytosol] + 3 Na+ [cytosol] | several | - | SLC6A12 | -
Transport of Beta Alanine by Pat1 in Renal And Intestinal Cells | beta-alanine [extracellular] + H+ [extracellular] -> beta-alanine [cytosol] + H+ [cytosol] | several | - | SLC36A1 | 17123464, 18400692, 15345686, 18195088
HMR 9603 | betaine [extracellular] + 2 chloride [extracellular] + 3 Na+ [extracellular] -> betaine [cytosol] + 2 chloride [cytosol] + 3 Na+ [cytosol] | several | - | SLC6A12 | -
HMR 9613 | 4-aminobutyrate [extracellular] + chloride [extracellular] + 2 Na+ [extracellular] -> 4-aminobutyrate [cytosol] + chloride [cytosol] + 2 Na+ [cytosol] | several | - | SLC6A13 or SLC6A11 or SLC6A1 | -
HMR 9620 | chloride [extracellular] + choline [extracellular] + Na+ [extracellular] -> chloride [cytosol] + choline [cytosol] + Na+ [cytosol] | several | - | SLC5A7 | -
HMR_4954 | choline [cytosol] <-> choline [extracellular] | several | - | SLC44A3 or SLC44A2 or SLC22A5 or SLC22A2 or LOC109245396 or SLC44A5 or SLC44A1 or SLC44A4 | 16636297, 18632827, 8707261
HMR_7734 | choline [extracellular] + Na+ [extracellular] -> choline [cytosol] + Na+ [cytosol] | several | - | SLC5A7 | -
HMR_8657 | choline [cytosol] <-> choline [mitochondria] | several | - | - | -
HMR_8361 | choline [cytosol] <-> choline [nucleus] | several | - | - | -
HMR_8524 | choline [cytosol] <-> choline [Golgi apparatus] | several | - | - | -
HMR_8526 | choline [cytosol] <-> choline [endoplasmic reticulum] | several | - | - | -
Chloride Transport via Hydroxide Antiport (2:1) | 2 chloride [extracellular] + H2O [cytosol] -> 2 chloride [cytosol] + H2O [extracellular] | several | 2.7.3.2 | ENSPPRG00000024614 | 12759755
Neurotransmitter:Sodium Symporter (Nss) Tcdb:2.A.22.3.3 | chloride [extracellular] + Na+ [extracellular] + taurine [extracellular] -> chloride [cytosol] + Na+ [cytosol] + taurine [cytosol] | several | 2.3.1.86 | SLC6A6 | 12719981
HMR_4986 | taurine [cytosol] <-> taurine [peroxisome] | several | - | SLC6A6 | -
HMR_5452 | Na+ [cytosol] + taurine [cytosol] <-> Na+ [peroxisome] + taurine [peroxisome] | several | - | SLC6A6 | -
Secretion of Taurine | taurine [cytosol] -> taurine [extracellular] | several | - | - | 14992263
HMR_5451 | 2 Na+ [extracellular] + taurine [extracellular] -> 2 Na+ [cytosol] + taurine [cytosol] | several | - | SLC6A6 | -
Transport of Taurine by Pat1 | H+ [extracellular] + taurine [extracellular] -> H+ [cytosol] + taurine [cytosol] | several | - | SLC36A1 | 19074966, 18195088, 18400692, 15345686, 17123464
Transport of Guanidinoacetic Acid | chloride [extracellular] + 2 Na+ [extracellular] + guanidinoacetate [extracellular] -> chloride [cytosol] + guanidinoacetate [cytosol] + 2 Na+ [cytosol] | several | - | - | -
Transport of Guanidinoacetic Acid | guanidinoacetate [extracellular] <-> guanidinoacetate [cytosol] | several | - | - | -
Transport of L-Cysteate, Diffusion | L-cysteate [cytosol] -> L-cysteate [mitochondria] | several | - | - | -
HMR 1306 | prostaglandin G2 [cytosol] <-> prostaglandin G2 [endoplasmic reticulum] | several | - | - | -
HMR_6248 | estrone 3-sulfate [extracellular] -> estrone 3-sulfate [cytosol] | several | - | SLCO2B1 | 12883891, 12856180, 11023036, 1554704, 18021224, 4553030, 793184, 8725559, 8781017, 12739169
HMR_7946 | estrone 3-sulfate [extracellular] + 2 Na+ [extracellular] -> estrone 3-sulfate [cytosol] + 2 Na+ [cytosol] | several | - | SLC10A2 or SLC10A1 | -
Estrone-Sulphate Transport by ABCa8 | ATP [cytosol] + estrone 3-sulfate [extracellular] + H2O [cytosol] -> ADP [cytosol] + estrone 3-sulfate [cytosol] + H+ [cytosol] + Pi [cytosol] | several | - | LOC109277156 | -
HMR_5443 | ATP [cytosol] + glutathionyl-leukotriene C4 [cytosol] + H2O [cytosol] -> ADP [cytosol] + glutathionyl-leukotriene C4 [extracellular] + H+ [cytosol] + Pi [cytosol] | several | - | ABCC5 | -
HMR_8943 | arachidonate [extracellular] + Na+ [extracellular] -> arachidonate [cytosol] + Na+ [cytosol] | several | 6.2.1.- | SLC27A1 or SLC27A4 or SLC27A6 or SLC27A3 | -
Arachidonate (N-C18:1) Transport by FATP | arachidonate [extracellular] + ATP [cytosol] + CoA [cytosol] -> AMP [cytosol] + arachidonyl-CoA [cytosol] + PPi [cytosol] | several | - | SLC27A1 or SLC27A4 | -
HMR_3014 | arachidonyl-CoA [cytosol] + ATP [cytosol] + H2O [cytosol] -> ADP [cytosol] + arachidonyl-CoA [peroxisome] + H+ [cytosol] + Pi [cytosol] | several | - | ENSPPRG00000000433 or PNCK or ENSPPRG00000002840 or BCAP31 or ABCD1 or SRPK3 or IDH3G or SSR4 or PDZD4 or L1CAM or DUSP9 | 18619829
Fatty Acid Intracellular Transport | arachidonyl-CoA [cytosol] <-> arachidonyl-CoA [peroxisome] | several | 2.3.1.21 | - | -
HMR_8660 | cholate [extracellular] + 2 Na+ [extracellular] -> cholate [cytosol] + 2 Na+ [cytosol] | several | - | SLC10A2 or SLC10A1 | -
Cholate Coenzyme A Ligase | cholate [mitochondria] -> cholate [cytosol] | several | 6.2.1.7 | SLC27A2 or SLC27A5 | 12543708
HMR_1679 | 5beta-cholestane-3alpha,7alpha-diol [cytosol] <-> 5beta-cholestane-3alpha,7alpha-diol [mitochondria] | several | - | - | 12543708
HMR_1694 | 3alpha,7alpha-dihydroxy-5beta-cholestanate [cytosol] <-> 3alpha,7alpha-dihydroxy-5beta-cholestanate [mitochondria] | several | 2.3.1.176, 2.3.1.16 | HADHB or ACAA1 or ACAA2 or MYO5B | 12543708
Lipid, Flip-Flop Intracellular Transport | 3alpha,7alpha-dihydroxy-5beta-cholestanate [mitochondria] <-> 3alpha,7alpha-dihydroxy-5beta-cholestanate [peroxisome] | several | 4.1.1.34 | - | 12840657
HMR_1695 | 3alpha,7alpha-dihydroxy-5beta-cholestanate [cytosol] <-> 3alpha,7alpha-dihydroxy-5beta-cholestanate [endoplasmic reticulum] | several | - | - | 12543708
HMR_1696 | 3alpha,7alpha-dihydroxy-5beta-cholestanate [cytosol] + ATP [cytosol] + H2O [cytosol] -> 3alpha,7alpha-dihydroxy-5beta-cholestanate [peroxisome] + ADP [cytosol] + H+ [cytosol] + Pi [cytosol] | several | - | ABCD3 | 17173541
HMR 1701 | 25(R)DHCA-CoA [cytosol] <-> 25(R)DHCA-CoA [peroxisome] | several | - | - | 12543708
HMR_1702 | 25(R)DHCA-CoA [endoplasmic reticulum] + 2 ATP [endoplasmic reticulum] + 2 H2O [endoplasmic reticulum] -> 25(R)DHCA-CoA [peroxisome] + 2 ADP [endoplasmic reticulum] + 2 H+ [endoplasmic reticulum] + 2 Pi [endoplasmic reticulum] | several | - | - | 12543708, 17034878
HMR_1717 | chenodeoxycholoyl-CoA [cytosol] <-> chenodeoxycholoyl-CoA [peroxisome] | several | - | - | 10884298, 6469982
HMR_1725 | chenodeoxycholoyl-CoA [cytosol] <-> chenodeoxycholoyl-CoA [endoplasmic reticulum] | several | - | - | 10884298, 6469982
HMR 1744 | 5beta-cholestan-3alpha,7alpha,12alpha,24(S)-tetrol [cytosol] -> 5beta-cholestan-3alpha,7alpha,12alpha,24(S)-tetrol [mitochondria] | several | - | - | 12543708
HMR 1745 | 5beta-cholestan-3alpha,7alpha,24(S)-triol [cytosol] -> 5beta-cholestan-3alpha,7alpha,24(S)-triol [mitochondria] | several | - | - | 12543708
HMR 1752 | tetraHCA [mitochondria] -> tetraHCA [cytosol] | several | - | - | 12543708
HMR 1753 | 3,7,24THCA [mitochondria] -> 3,7,24THCA [cytosol] | several | - | - | 12543708
HMR 1758 | 25(R)TetraHCA-CoA [cytosol] -> 25(R)TetraHCA-CoA [peroxisome] | several | - | - | 12543708
HMR 1759 | 3,7,24THCA-CoA [cytosol] -> 3,7,24THCA-CoA [peroxisome] | several | - | - | 12543708
HMR 1764 | 27-hydroxycholesterol [cytosol] <-> 27-hydroxycholesterol [mitochondria] | several | - | - | -
HMR_1772 | 5beta-cholestane-3alpha,7alpha,12alpha,26-tetrol [cytosol] <-> 5beta-cholestane-3alpha,7alpha,12alpha,26-tetrol [mitochondria] | several | - | - | 12543708
HMR_1774 | 5beta-cholestane-3alpha,7alpha,26-triol [cytosol] -> 5beta-cholestane-3alpha,7alpha,26-triol [mitochondria] | several | - | - | 12543708
HMR_1854 | chenodiol [cytosol] <-> chenodiol [endoplasmic reticulum] | several | - | - | 15975683
HMR_1857 | 2 ATP [peroxisome] + 2 H2O [peroxisome] + taurocholate [peroxisome] -> 2 ADP [peroxisome] + 2 H+ [peroxisome] + 2 Pi [peroxisome] + taurocholate [extracellular] | several | - | - | 12663868, 14716480, 15209530, 15297262, 1599411, 17416343, 9068608
HMR_1855 | Na+ [extracellular] + taurocholate [extracellular] -> Na+ [cytosol] + taurocholate [cytosol] | several | - | SLC10A1 | 6469982
Bile Acid Intracellular Transport | taurocholate [extracellular] <-> taurocholate [cytosol] | several | 6.2.1.5 | - | -
Bile Acid Intracellular Transport | taurocholate [peroxisome] <-> taurocholate [cytosol] | several | 3.2.1.26 | - | -
Bile Acid Transport by ABCa8 | ATP [cytosol] + H2O [cytosol] + taurocholate [extracellular] -> ADP [cytosol] + H+ [cytosol] + Pi [cytosol] + taurocholate [cytosol] | several | - | LOC109277156 | -
HMR_1861 | 2 ATP [peroxisome] + 2 H2O [peroxisome] + taurochenodeoxycholate [peroxisome] -> 2 ADP [peroxisome] + 2 H+ [peroxisome] + 2 Pi [peroxisome] + taurochenodeoxycholate [extracellular] | several | - | - | 15297262, 17416343
Bile Acid Intracellular Transport | taurochenodeoxycholate [extracellular] <-> taurochenodeoxycholate [cytosol] | several | 4.2.1.17 | - | -
Bile Acid Intracellular Transport | taurochenodeoxycholate [peroxisome] <-> taurochenodeoxycholate [cytosol] | several | - | - | -
HMR_4271 | NADH [mitochondria] + NADP+ [mitochondria] + H+ [inner mitochondria] -> H+ [mitochondria] + NAD+ [mitochondria] + NADPH [mitochondria] | several | 1.6.1.1, 1.6.1.2 | NNT | 10216162, 12223207